Organism: Helopsaltes ochotensis. Proteins placed by automatic annotation (unreviewed entries).

Sub-pathway: selenocysteinyl-tRNA(Sec) from L-seryl-tRNA(Sec) (archaeal/eukaryal route)
Step 2 of 2: O-phospho-L-seryl-tRNA(Sec):L-selenocysteinyl-tRNA synthase (EC 2.9.1.2). Genes: Sepsecs (LOCOCH_R08033, A0A7L1RF42)
  O-phospho-L-seryl-tRNA(Sec) + selenophosphate + H2O = L-selenocysteinyl-tRNA(Sec) + 2 phosphate [RHEA:25041]

Pathway: selenocysteinyl-tRNA(Sec) biosynthesis (aminoacyl-trna biosynthesis) in Helopsaltes ochotensis.
